Sebacina vermifera MAFF 305830 (Sebve1)
=======================================

Carbohydrate-active enzymes of this genome, by CAZy family (JGI protein ids).
Taxonomy ID: 933852
Lineage: cellular organisms; Eukaryota; Opisthokonta; Fungi; Dikarya; Basidiomycota; Agaricomycotina; Agaricomycetes; Agaricomycetes incertae sedis; Sebacinales; Serendipitaceae; Serendipita; Serendipita vermifera
PMID: 25706625
Glycoside Hydrolases (GH) in 209 proteins; GlycosylTransferases (GT) in 78 proteins; Polysaccharide Lyases (PL) in 20 proteins; Carbohydrate Esterases (CE) in 60 proteins; Auxiliary Activitys (AA) in 80 proteins; Carbohydrate-Binding Modules (CBM) in 80 proteins

GH1
  322285
GH2
  217378
  330642
GH3
  60032
  18815
  65500
  329317
  332491
  67474
  72620
GH5
  325950
  326080
  14880
  21028
  327240
  327251
  33979
  15978
  71316
  24892
  330259
  71731
  330952
  10752
  252963
  265109
  38339
  304520
  109299
  29901
  143424
  330260
  331675
GH6
  309370
  308061
  8744
  82633
GH7
  332529
  83195
GH7+CBM1
  331475
  28741
  29814
GH9
  165367
GH10
  327105
  65875
  73416
  17973
  28211
  267022
GH11
  25958
  72169
  72640
  76833
  300246
  304368
  31329
GH12+CBM1
  333843
GH13
  329935
  175377
  331136
  332452
  165160
  165210
GH13+CBM20
  209168
GH13+GH133
  13962
GH13+GT5
  69246
GH15
  325625
GH15+CBM20
  328496
GH16
  325921
  315825
  315829
  326775
  327063
  320097
  328227
  328718
  328756
  328833
  68341
  136157
  145158
  145203
  330540
  200288
  25731
  331151
  209796
  33788
  75317
  333171
  333926
  307134
  130212
  325628
  329607
  17299
GH17
  328455
  328467
  329997
  17458
  332389
  334319
  328662
GH18
  326157
  144558
  17265
GH18+CBM5
  16391
GH20
  99123
GH23
  213401
  66778
  24878
  227819
  80947
  82767
  328345
  328352
GH26
  314920
GH26+CBM1
  205751
GH27
  154825
  315551
  334039
GH28
  66885
  67328
  329229
  329338
  72548
GH28+CBM1
  25301
GH29
  76192
  27211
GH30
  27349
GH31
  6039
  65304
  328043
  328656
GH32
  119217
GH35
  330353
GH37
  330616
  332910
  333899
  334128
GH38
  315135
GH43
  182000
  9147
  9822
GH44
  136554
  23615
  23616
  23617
  30477
GH45
  260895
GH45+CBM1
  309505
GH47
  96093
  236609
  24595
  250242
  284020
  29620
GH51
  24624
  30409
  30410
  169710
  30411
GH55
  325674
GH63
  327807
GH71
  327458
  9027
GH72+CBM43
  21885
GH74
  308478
  27308
GH81
  19663
  61771
GH88
  328298
  22267
  295718
GH115
  236736
  237730
GH128
  326147
  72599
GH131+CBM1
  100572
GH134
  86226
  325423
GH152
  329819
GH154
  80143
GH195
  62262
GHnc
  14225
  327054
  70462
  70880
  330042
  26810
  75840
GT1
  13839
  329046
  23509
  330820
  247503
  328480
GT2
  325768
  19916
  326372
  327297
  328026
  328042
  308706
  9701
  17659
  18472
  228680
GT3
  66487
GT4
  14408
  7744
  76867
  67155
GT8
  19153
  331457
  26577
GT15
  329272
  329947
  330084
  71434
  332934
  332935
  305718
  333713
GT20
  5901
  309639
  16429
  328878
GT21
  294559
  294549
GT22
  19768
  326894
  23534
GT24
  331870
GT31
  333392
GT32
  158496
  326324
  330120
  9381
  24669
  171223
GT33
  312971
GT35
  15942
GT39
  325727
  63119
  82088
  79047
GT41
  19404
GT48
  327987
GT49
  72108
GT50
  333363
GT57
  22780
  330975
GT58
  89830
GT59
  331513
GT66
  60529
GT69
  144194
GT76
  21459
GT90
  325932
  20313
  17824
  332531
GTnc
  22171
  328834
  204530
  331690
  331691
  303728
PL1
  317200
  28883
  308915
  28884
  31006
PL3
  68214
  328893
  120263
  23005
  23006
PL4
  215243
PL14
  141651
  128810
PL35
  325905
  210275
PL38
  137744
PL42
  20643
CE1
  79545
  249774
CE1+CBM1
  13789
CE3
  126017
CE4
  89991
  20882
  25095
  72167
  16846
  73479
  17837
  28269
  333035
  333573
  333574
  324195
  12662
  82574
CE4+CBM50
  21476
CE4+CBM50+CBM50
  236138
CE4+CBM50+CBM50+CBM50+CBM50
  327649
CE5
  30803
  29033
  28936
  305203
  24299
  76809
  79103
  79136
CE8
  25111
  25112
  9689
  332043
  79097
CE12
  312264
  17954
  206519
CE16
  325319
  60180
  326754
  66850
  329103
  18594
  127994
CEnc
  62143
  307790
  72993
  25933
  25934
  204691
AA1
  21234
  64595
  327727
  330970
  17986
  332567
AA2
  328086
AA3
  14623
  23834
  332362
  290573
  80258
  333664
  29842
  111510
  29844
  333919
  333920
  81781
  333991
  327730
  18400
AA5
  115598
  23537
  73415
  247392
  28617
  209455
  67976
  16683
  77965
  283529
AA6
  64802
  330016
AA7
  76279
  70039
AA8
  9764
  25209
AA8+AA3
  59550
  87040
AA9
  5749
  190109
  20789
  67454
  22723
  22926
  23157
  125438
  125454
  68532
  72142
  74300
  332772
  29025
  30972
  83629
  66829
  24820
  321001
  77638
  79588
  47015
  36448
  83118
AA9+CBM1
  24803
  20258
  22376
  22378
  71712
  311606
  71681
  29959
  81297
  305910
AA12
  60598
AA14
  19097
  67991
AA16
  328976
CBM1
  325699
  19515
  219189
  120277
  26761
CBM1+CE1
  329693
  293800
  27525
  319321
  324171
CBM1+CE15
  80942
  111216
CBM1+CE16
  60557
  14525
CBM1+CE8
  308916
CBM1+GH10
  249852
  332545
  29767
CBM1+GH10+GH10
  110734
CBM1+GH3
  19411
CBM1+GH5
  330203
  75261
  17933
  15407
  316931
  75146
  10753
CBM1+GH6
  25948
CBM1+GH74
  27307
CBM1+PL1
  225648
CBM1+PL4
  19115
  265895
CBM13
  326195
  329827
  331261
  26567
  318482
  79436
CBM18+GH16
  114310
CBM21
  63529
  10106
CBM35+CBM35+GH26
  75759
CBM48
  129432
CBM48+GH13
  77107
CBM50
  19748
  20544
  327723
  31217
CBM50+CBM50
  154674
  19749
  21477
  36301
CBM50+CBM50+CBM50+CBM50
  326171
  334403